Lipoprotein biosynthesis (signal peptide cleavage) in Pantoea latae

Class: Protein modification. Proteins placed by automatic annotation (unreviewed entries).

Other members. Genes: lspA (B2J69_09550, A0A1V9DKU9)
